Organism: Pseudoalteromonas tunicata D2. Proteins placed by automatic annotation (unreviewed entries).

Sub-pathway: sulfite from sulfate
Step 1 of 3: sulfate adenylyltransferase (EC 2.7.7.4). Genes: cysD (PTD2_10288, A4CEF0), cysN (PTD2_10293, A4CEF1)
  sulfate + ATP + H(+) = adenosine 5'-phosphosulfate + diphosphate [RHEA:18133]
Step 2 of 3: adenylyl-sulfate kinase (EC 2.7.1.25). Genes: cysC (PTD2_10303, A4CEF3)
  adenosine 5'-phosphosulfate + ATP = 3'-phosphoadenylyl sulfate + ADP + H(+) [RHEA:24152]
Step 3 of 3: phosphoadenylyl-sulfate reductase (thioredoxin) (EC 1.8.4.8). Genes: cysH (PTD2_00107, A4CFU0)
  [thioredoxin]-disulfide + sulfite + adenosine 3',5'-bisphosphate + 2 H(+) = [thioredoxin]-dithiol + 3'-phosphoadenylyl sulfate [RHEA:11724]

Sub-pathway: hydrogen sulfide from sulfite (NADPH route)
Step 1 of 1: assimilatory sulfite reductase (NADPH) (EC 1.8.1.2). Genes: cysI (PTD2_00112, A4CFU1), PTD2_00117 (A4CFU2)
  hydrogen sulfide + 3 NADP(+) + 3 H2O = sulfite + 3 NADPH + 4 H(+) [RHEA:13801]

Pathway: hydrogen sulfide biosynthesis (sulfur metabolism) in Pseudoalteromonas tunicata D2.
